EIF5A hypusination in Oryza glaberrima

Class: Protein modification. Proteins placed by automatic annotation (unreviewed entries).

Member: deoxyhypusine monooxygenase (EC 1.14.99.29). Genes: LOC127756660 (I1R4B8), ORGLA12G0167400 (I1R818)
  [eIF5A protein]-deoxyhypusine + AH2 + O2 = [eIF5A protein]-hypusine + A + H2O [RHEA:14101]
